Purine salvage in Casimicrobium huifangae SJ-1

Genome GCF_009746125.1 (Betaproteobacteria); 2 of 5 orthologous groups present.

- XapA, Purine nucleoside phosphorylase (COG0005; EC 2.4.2.1): FKL89_RS11300 (WP_156862850.1, 252 aa)
  (1) a purine D-ribonucleoside + phosphate = a purine nucleobase + alpha-D-ribose 1-phosphate. (2) a purine 2'-deoxy-D-ribonucleoside + phosphate = a purine nucleobase + 2-deoxy-alpha-D-ribose 1-phosphate
- Hpt1, Hypoxanthine phosphoribosyltransferase (COG2236; EC  2.4.2.8;EC 2.4.2.22): FKL89_RS12220 (WP_156863016.1, 170 aa)
  IMP + diphosphate = hypoxanthine + 5-phospho-alpha-D-ribose 1-diphosphate; XMP + diphosphate = xanthine + 5-phospho-alpha-D-ribose 1-diphosphate
Not found in this genome: DeoD (COG0813), Apt (COG0503), HptA (COG0634)
